Phenylacetate degradation in Klenkia soli

Class: Aromatic compound metabolism. Proteins placed by automatic annotation (unreviewed entries).

Member: phenylacetate--CoA ligase (EC 6.2.1.30). Genes: SAMN05660199_02086 (A0A1H0KAZ0)
  2-phenylacetate + ATP + CoA = phenylacetyl-CoA + AMP + diphosphate [RHEA:20956]
